TCA cycle in Oceanicola D3

Genome GCF_006351965.1 (Alphaproteobacteria); 12 of 16 orthologous groups present.

- GltA, Citrate synthase (COG0372; EC 2.3.3.16): FHY55_RS08705 (WP_140013815.1, 431 aa)
  oxaloacetate + acetyl-CoA + H2O = citrate + CoA + H(+)
- AcnA, Aconitase A (COG1048; EC 4.2.1.3): FHY55_RS09410 (WP_140013948.1, 924 aa)
  citrate = D-threo-isocitrate
- Icd, Isocitrate dehydrogenase (COG0538; EC 1.1.1.42): FHY55_RS09890 (WP_140014034.1, 404 aa)
  D-threo-isocitrate + NADP(+) = 2-oxoglutarate + CO2 + NADPH
- IcdM, Isocitrate dehydrogenase (COG2838; EC 1.1.1.42): FHY55_RS09895 (WP_140014035.1, 734 aa)
  D-threo-isocitrate + NADP(+) = 2-oxoglutarate + CO2 + NADPH
- LeuB, Isocitrate dehydrogenase (COG0473; EC 1.1.1.42): FHY55_RS03030 (WP_140012779.1, 368 aa), FHY55_RS16025 (WP_140016155.1, 357 aa)
  D-threo-isocitrate + NADP(+) = 2-oxoglutarate + CO2 + NADPH
- SucA, 2-oxoglutarate dehydrogenase complex, dehydrogenase (E1) component (COG0567; EC 1.2.4.2): FHY55_RS05800 (WP_140013279.1, 988 aa)
  N(6)-[(R)-lipoyl]-L-lysyl-[protein] + 2-oxoglutarate + H(+) = N(6)-[(R)-S(8)-succinyldihydrolipoyl]-L-lysyl-[protein] + CO2
- SucD, Succinyl-CoA synthetase, alpha subunit (COG0074; EC 6.2.1.5): FHY55_RS05805 (WP_140013280.1, 293 aa)
  succinate + ATP + CoA = succinyl-CoA + ADP + phosphate
- SucC, Succinyl-CoA synthetase, beta subunit (COG0045; EC 6.2.1.5): FHY55_RS05825 (WP_140013284.1, 397 aa)
  succinate + ATP + CoA = succinyl-CoA + ADP + phosphate
- SdhA, Succinate dehydrogenase, flavoprotein subunit (COG1053; EC 1.3.5.1): FHY55_RS05890 (WP_140013297.1, 601 aa), FHY55_RS13975 (WP_140014780.1, 463 aa)
  a quinone + succinate = fumarate + a quinol
- SdhB/FrdB, Succinate dehydrogenase, Fe-S protein subunit (COG0479; EC 1.3.5.1): FHY55_RS05910 (WP_140013301.1, 259 aa)
  a quinone + succinate = fumarate + a quinol
- FumC, Fumarase hydratase, class II (COG0114; EC 4.2.1.2): FHY55_RS11450 (WP_140014320.1, 465 aa)
  (S)-malate = fumarate + H2O
- Mdh, Malate dehydrogenase (COG0039; EC 1.1.1.37): FHY55_RS05840 (WP_140013287.1, 320 aa), FHY55_RS20315 (WP_140015922.1, 311 aa)
  (S)-malate + NAD(+) = oxaloacetate + NADH + H(+)
Not found in this genome: AcnB (COG1049), TtdA (COG1951), FumA (COG1838), AllD (COG2055)
